Organism: Triticum dicoccoides
Source: MapMan bin assignment (PLAZA 5.0)

2-keto acid transporter (8):
LOC119268495, LOC119302508, TRIDC1AG056820, TRIDC1BG065280, TRIDC3BG039270, TRIDC5BG049780, TRIDC6AG010920, TRIDC6BG016250

Small transporter (2):
LOC119267640 TRIDC3BG030410

MapMan bin: Solute transport > carrier-mediated transport > BART superfamily > BASS family
Identifier: 24.2.5.1
Parent bin: Solute transport > carrier-mediated transport > BART superfamily
Child terms with annotated genes: Solute transport > carrier-mediated transport > BART superfamily > BASS family > 2-keto acid transporter (BAT) (8); Solute transport > carrier-mediated transport > BART superfamily > BASS family > small solute transporter (BASS) (2)
